Upstream protein: HNRNPM
Organism: Homo sapiens
Modification: phosphorylation
Evidence: text mining, prediction, high-throughput screens or automatic expansion of pathway diagrams; not curated as such by hand; the effect may be indirect
Protein name: Heterogeneous nuclear ribonucleoprotein M

Proteins and sites reported downstream:
- SGK1: Ser422 [REACH; PMID 28106162]